Hopanoid biosynthesis in Streptomyces luteolifulvus

Class: Secondary metabolite biosynthesis. Proteins placed by automatic annotation (unreviewed entries).

Other members. Genes: shc (F7R91_20405, A0A6H9V059)
